# Protein biosynthesis > mRNA quality control > NMD Nonsense-Mediated Decay > effector protein (SMG7)

Organism: Elaeis guineensis
Source: MapMan bin assignment (PLAZA 5.0)

Genes assigned to this bin (3):
- p5.00_sc00037_p0059
- p5.00_sc00080_p0064
- p5.00_sc00365_p0009

Identifier: 17.3.2.6
Parent bin: Protein biosynthesis > mRNA quality control > NMD Nonsense-Mediated Decay
